MapMan bin: Chromatin organisation > post-translational histone modification > histone lysine methylation > histone methylation reader activities
Species: Medicago truncatula
Database: MapMan bin assignment (PLAZA 5.0)
Identifier: 12.3.3.9
Parent bin: Chromatin organisation > post-translational histone modification > histone lysine methylation
Child terms with annotated genes: Chromatin organisation > post-translational histone modification > histone lysine methylation > histone methylation reader activities > histone H3K9 methylation reader (AGDP1) (2); Chromatin organisation > post-translational histone modification > histone lysine methylation > histone methylation reader activities > histone H3K36 methylation reader (EML) (4)

Chromatin organisation > post-translational histone modification > histone lysine methylation > histone methylation reader activities > histone H3K9 methylation reader (AGDP1) (2):
Medtr1g084210, Medtr2g033390

Chromatin organisation > post-translational histone modification > histone lysine methylation > histone methylation reader activities > histone H3K36 methylation reader (EML) (4):
- Medtr1g053905
- Medtr2g060720
- Medtr4g022860
- Medtr4g100880
